EMBL GEMs Salipaludibacillus aurantiacus S9: Lipids
Organism: Salipaludibacillus aurantiacus S9
6 reactions and 7 genes.
The model file names no subsystems; reactions are grouped by the subsystem or pathway that their identifiers have in BiGG, VMH, KEGG or MetaCyc, so a group may be only a fragment of its pathway.

- Acetyl-CoA + Decanoyl CoA ⇌ 3-Oxododecanoyl-CoA + CoA in the cytosol. Acetyl CoA C acyltransferase  decanoyl CoA (EC 2.3.1.16), encoded by WP_093055270.1.
- Acetyl-CoA + Dodecanoyl CoA n C120CoA ⇌ 3-Oxotetradecanoyl-CoA + CoA in the cytosol. Acetyl CoA C acyltransferase  dodecanoyl CoA, encoded by WP_093055270.1.
- O2 + 2 2-Methylbutanoyl-CoA → 2 H2O + 2 Trans-2-Methylbut-2-enoyl-CoA in the cytosol. Acyl CoA dehydrogenase  2 methylbutnoyl CoA (EC 1.3.99.2), encoded by WP_093048221.1 or WP_093049439.1 or WP_093055272.1.
- NAD+ + Decanoyl CoA ⇌ Trans-Dec-2-enoyl-CoA + H+ + NADH in the cytosol. Acyl CoA dehydrogenase  decanoyl CoA (EC 1.1.1, 1.3.99.3), encoded by WP_093052980.1 or WP_093052983.1.
- NAD+ + Dodecanoyl CoA n C120CoA ⇌ H+ + NADH + Trans Dodec 2 enoyl CoA in the cytosol. Acyl CoA dehydrogenase  dodecanoyl CoA, encoded by WP_093052980.1 or WP_093052983.1.
- NAD+ + 3-Hydroxy-2-methylpropanoate → H+ + NADH + S Methylmalonate semialdehyde in the cytosol. 3 hydroxyacyl CoA dehydrogenase, encoded by WP_093055268.1.

Genes: WP_093055270.1, WP_093048221.1, WP_093049439.1, WP_093055272.1, WP_093052980.1, WP_093052983.1, WP_093055268.1